Organism: Armillaria gallica. Proteins placed by automatic annotation (unreviewed entries).

Member: phosphatidylethanolamine N-methyltransferase (EC 2.1.1.17). Genes: ARMGADRAFT_1017789 (A0A2H3CRP5)
  a 1,2-diacyl-sn-glycero-3-phosphoethanolamine + S-adenosyl-L-methionine = a 1,2-diacyl-sn-glycero-3-phospho-N-methylethanolamine + S-adenosyl-L-homocysteine + H(+) [RHEA:11164]
Member: phosphatidyl-N-methylethanolamine N-methyltransferase (EC 2.1.1.71). Genes: ARMGADRAFT_979265 (A0A2H3ECJ6)
  a 1,2-diacyl-sn-glycero-3-phospho-N-methylethanolamine + S-adenosyl-L-methionine = a 1,2-diacyl-sn-glycero-3-phospho-N,N-dimethylethanolamine + S-adenosyl-L-homocysteine + H(+) [RHEA:32735]
  a 1,2-diacyl-sn-glycero-3-phospho-N,N-dimethylethanolamine + S-adenosyl-L-methionine = a 1,2-diacyl-sn-glycero-3-phosphocholine + S-adenosyl-L-homocysteine + H(+) [RHEA:32739]
Other members. Genes: ARMGADRAFT_939917 (A0A2H3D828), ARMGADRAFT_994105 (A0A2H3DV65)

Pathway: phosphatidylcholine biosynthesis (phospholipid metabolism) in Armillaria gallica.
